L-lysine degradation via saccharopine pathway in Psychrobacter piscatorii

Class: Amino-acid degradation. Proteins placed by automatic annotation (unreviewed entries).

Sub-pathway: glutaryl-CoA from L-lysine
Step 6 of 6: dihydrolipoyllysine-residue succinyltransferase (EC 2.3.1.61). Genes: AS194_05255 (A0A0T6DUI2)
  N(6)-[(R)-dihydrolipoyl]-L-lysyl-[protein] + succinyl-CoA = N(6)-[(R)-S(8)-succinyldihydrolipoyl]-L-lysyl-[protein] + CoA [RHEA:15213]
